Organism: Cucumis sativus
Source: MapMan bin assignment (MapMan store resource 536)

Genes assigned to this bin (1):
- csav3_1g031020

MapMan bin: RNA processing > organelle machinery > RNA modification > C-to-U RNA editing > PPR-type RNA editing factor activities > RNA editing factor (CRR21)
Identifier: 16.6.2.2.4.44
Parent bin: RNA processing > organelle machinery > RNA modification > C-to-U RNA editing > PPR-type RNA editing factor activities
